(R)-pantothenate biosynthesis in Corynebacterium silvaticum

Class: Cofactor biosynthesis. Proteins placed by automatic annotation (unreviewed entries).

Sub-pathway: (R)-pantothenate from (R)-pantoate and beta-alanine
Step 1 of 1: pantoate--beta-alanine ligase (AMP-forming) (EC 6.3.2.1). Genes: CBE74_10240 (A0A7Y4LHB1)
  (R)-pantoate + beta-alanine + ATP = (R)-pantothenate + AMP + diphosphate + H(+) [RHEA:10912]
